DNA replication - Mycobacterium noviomagense
KEGG pathway mnv03030
Organism: Mycobacterium noviomagense (Prokaryotes > Bacteria > Actinomycetota > Mycobacterium)
Genes are placed on KEGG's reference pathway by orthology. The organism may not use every step.
Only part of this genome's gene assignments is listed here.
Class: Genetic Information Processing > Replication and repair

Genes
* ligA (MNVI_31040): DNA ligase (NAD+) [K01972; EC 6.5.1.2]
* MNVI_17500: replicative DNA helicase [K02314; EC 5.6.2.3]
* dnaG (MNVI_00460): DNA primase [K02316; EC 2.7.7.101]
* polA (MNVI_38950): DNA polymerase I [K02335; EC 2.7.7.7]
* dnaE1 (MNVI_38240): DNA polymerase III subunit alpha [K02337; EC 2.7.7.7]
* dnaN (MNVI_17050): DNA polymerase III subunit beta [K02338; EC 2.7.7.7]
* dnaQ (MNVI_14150): DNA polymerase III subunit epsilon [K02342; EC 2.7.7.7]
* MNVI_44190: hypothetical protein [K02342; EC 2.7.7.7]
* dnaX (MNVI_14260): DNA polymerase III subunit gamma/tau [K02343; EC 2.7.7.7]
* MNVI_02050: single-stranded DNA-binding protein [K03111]
* ssb (MNVI_17470): single-stranded DNA-binding protein [K03111]
* rnhB (MNVI_32020): ribonuclease HII [K03470; EC 3.1.26.4]
